EMBL GEMs Geminocystis herdmanii PCC 6308: Pentose phosphate pathway
Organism: Geminocystis herdmanii PCC 6308
13 reactions and 11 genes.
The model file names no subsystems; reactions are grouped by the subsystem or pathway that their identifiers have in BiGG, VMH, KEGG or MetaCyc, so a group may be only a fragment of its pathway.

reaction | equation | compartment | EC | gene rule | PMID
G6PDH2r: Glucose 6-phosphate dehydrogenase | D-Glucose 6-phosphate + Nicotinamide adenine dinucleotide phosphate <=> 6-phospho-D-glucono-1,5-lactone + H+ + Nicotinamide adenine dinucleotide phosphate - reduced | cytosol | 1.1.1.49 | WP_017292622.1 | -
PGL: 6-phosphogluconolactonase | 6-phospho-D-glucono-1,5-lactone + H2O => 6-Phospho-D-gluconate + H+ | cytosol | 3.1.1.31 | WP_017293222.1 | -
GND: Phosphogluconate dehydrogenase | 6-Phospho-D-gluconate + Nicotinamide adenine dinucleotide phosphate => CO2 + Nicotinamide adenine dinucleotide phosphate - reduced + D-Ribulose 5-phosphate | cytosol | 1.1.1.44 | WP_017294610.1 | -
RPE: Ribulose 5-phosphate 3-epimerase | D-Ribulose 5-phosphate <=> D-Xylulose 5-phosphate | cytosol | 5.1.3.1 | WP_017292970.1 | -
TKT1: Transketolase | Alpha-D-Ribose 5-phosphate + D-Xylulose 5-phosphate <=> Glyceraldehyde 3-phosphate + Sedoheptulose 7-phosphate | cytosol | 2.2.1.1 | WP_017292875.1 | -
TALA: Transaldolase | Glyceraldehyde 3-phosphate + Sedoheptulose 7-phosphate <=> D-Erythrose 4-phosphate + D-Fructose 6-phosphate | cytosol | 2.2.1.2 | WP_017294105.1 | -
FBA3: Sedoheptulose 1,7-bisphosphate D-glyceraldehyde-3-phosphate-lyase | Sedoheptulose 1,7-bisphosphate <=> Dihydroxyacetone phosphate + D-Erythrose 4-phosphate | cytosol | 4.1.2.13 | WP_017296210.1 | -
TKT2: Transketolase | D-Erythrose 4-phosphate + D-Xylulose 5-phosphate <=> D-Fructose 6-phosphate + Glyceraldehyde 3-phosphate | cytosol | 2.2.1.1 | WP_017292875.1 | -
PFK_3: Phosphofructokinase (s7p) | ATP + Sedoheptulose 7-phosphate => ADP + H+ + Sedoheptulose 1,7-bisphosphate | cytosol | 2.7.1.11 | WP_017293656.1 | -
SBP: Sedoheptulose-bisphosphatase | H2O + Sedoheptulose 1,7-bisphosphate => Phosphate + Sedoheptulose 7-phosphate | cytosol | 3.1.3.37 | WP_017293302.1 or WP_017294000.1 | -
RPI: Ribose-5-phosphate isomerase | Alpha-D-Ribose 5-phosphate <=> D-Ribulose 5-phosphate | cytosol | 5.3.1.6 | WP_040466847.1 | -
G6PI: Glucose 6 phosphate isomerase | D-Glucose 6-phosphate <=> Beta D glucose 6 phosphate | cytosol | 5.3.1.9 | - | -
G6PBDH: Beta-D-Glucose-6-phosphate NADP+ 1-oxoreductase | Nicotinamide adenine dinucleotide phosphate + Beta D glucose 6 phosphate => 6-phospho-D-glucono-1,5-lactone + H+ + Nicotinamide adenine dinucleotide phosphate - reduced | cytosol | 1.1.1.49 | WP_017292622.1 | -